# RNA processing > organelle machinery > RNA modification > C-to-U RNA editing > PPR-type RNA editing factor activities > RNA editing factor (MEF20)

Organism: Vaccinium macrocarpon
Source: MapMan bin assignment (PLAZA 5.0)

Genes assigned to this bin (1):
- vmacro20967

Identifier: 16.11.3.3.4.15
Parent bin: RNA processing > organelle machinery > RNA modification > C-to-U RNA editing > PPR-type RNA editing factor activities
